Organism: Phyllobacterium endophyticum. Proteins placed by automatic annotation (unreviewed entries).

Member: enoyl-[acyl-carrier-protein] reductase (NADH) (EC 1.3.1.9). Genes: CU100_04095 (A0A2P7B0E7), CU100_06520 (A0A2P7B2R6)
  a 2,3-saturated acyl-[ACP] + NAD(+) = a (2E)-enoyl-[ACP] + NADH + H(+) [RHEA:10240]
Member: beta-ketoacyl-[acyl-carrier-protein] synthase III (EC 2.3.1.180). Genes: fabH (CU100_13045, A0A2P7AWD8)
  malonyl-[ACP] + acetyl-CoA + H(+) = 3-oxobutanoyl-[ACP] + CO2 + CoA [RHEA:12080]
Member: 3-hydroxyacyl-[acyl-carrier-protein] dehydratase (EC 4.2.1.59); trans-2-decenoyl-[acyl-carrier-protein] isomerase (EC 5.3.3.14). Genes: fabA (CU100_04105, A0A2P7B0F9)
  a (3R)-hydroxyacyl-[ACP] = a (2E)-enoyl-[ACP] + H2O [RHEA:13097]
  (3R)-hydroxydecanoyl-[ACP] = (2E)-decenoyl-[ACP] + H2O [RHEA:41860]
  (2E)-decenoyl-[ACP] = (3Z)-decenoyl-[ACP] [RHEA:23568]
Member: 3-oxoacyl-[acyl-carrier-protein] reductase (EC 1.1.1.100). Genes: fabG (CU100_13605, A0A2P7AWL3)
  a (3R)-hydroxyacyl-[ACP] + NADP(+) = a 3-oxoacyl-[ACP] + NADPH + H(+) [RHEA:17397]
Member: beta-ketoacyl-[acyl-carrier-protein] synthase I (EC 2.3.1.41); beta-ketoacyl-[acyl-carrier-protein] synthase II (EC 2.3.1.179). Genes: fabF (CU100_13595, A0A2P7AWM8)
  a fatty acyl-[ACP] + malonyl-[ACP] + H(+) = a 3-oxoacyl-[ACP] + holo-[ACP] + CO2 [RHEA:22836]
  (9Z)-hexadecenoyl-[ACP] + malonyl-[ACP] + H(+) = 3-oxo-(11Z)-octadecenoyl-[ACP] + holo-[ACP] + CO2 [RHEA:55040]
Other members. Genes: CU100_10360 (A0A2P7AV69), acpP (CU100_13600, A0A2P7AWL4)

Pathway: fatty acid biosynthesis (lipid metabolism) in Phyllobacterium endophyticum.
